One subsystem of EMBL GEMs Actinoplanes derwentensis DSM 43941, a genome-scale metabolic model of Actinoplanes derwentensis DSM 43941: 12 reactions and 20 genes.
The model file names no subsystems; reactions are grouped by the subsystem or pathway that their identifiers have in BiGG, VMH, KEGG or MetaCyc, so a group may be only a fragment of its pathway.

1. Alanyl aminopeptidase (cys-gly), EC 3.4.13.18
   Cys-Gly + H2O -> L-Cysteine + Glycine  (cytosol)
   Genes: WP_092547000.1 or WP_092547482.1

2. Cysteine synthase  Thiosulfate, EC 2.5.1.47, 2.5.1.49, 4.2.99.8
   O-Acetyl-L-serine + Reduced thioredoxin + Thiosulfate <-> Acetate + L-Cysteine + H+ + Sulfite + Oxidized thioredoxin  (cytosol)
   Genes: WP_092542556.1

3. Cysteine Desulfhydrase, EC 4.4.1.8
   L-Cysteine + H2O -> Hydrogen sulfide + Ammonium + Pyruvate  (cytosol)
   Genes: WP_092545319.1 or WP_092546573.1

4. Cysteine synthase, EC 2.5.1.65
   O-Acetyl-L-serine + Hydrogen sulfide -> Acetate + L-Cysteine + H+  (cytosol)
   Genes: WP_092542556.1 or WP_092546609.1 or WP_092547917.1 or WP_092549698.1

5. Cysteine synthase, EC 2.5.1.47, 2.5.1.65
   O-Acetyl-L-serine + Hydrogen sulfide -> Acetate + L-Cysteine  (cytosol)
   Genes: WP_092542556.1

6. Sulfate adenyltransferase, EC 2.7.7.4
   ATP + GTP + H2O + Sulfate -> Adenosine 5'-phosphosulfate + GDP + Phosphate + Diphosphate  (cytosol)
   Genes: WP_092548818.1 or (WP_092552366.1 and WP_092552369.1)

7. Adenylyl-sulfate kinase, EC 2.7.1.25
   Adenosine 5'-phosphosulfate + ATP -> ADP + H+ + 3'-Phosphoadenylyl sulfate  (cytosol)
   Genes: WP_092542931.1 or WP_092548479.1 or (WP_092552366.1 and WP_092552369.1)

8. Phosphoadenylyl-sulfate reductase (thioredoxin), EC 1.8.4.8
   3'-Phosphoadenylyl sulfate + Reduced thioredoxin -> 2 H+ + Adenosine 3',5'-bisphosphate + Sulfite + Oxidized thioredoxin  (cytosol)
   Genes: WP_092550327.1 or WP_092552880.1 or WP_092556572.1

9. 3',5'-bisphosphate nucleotidase, EC 3.1.3.7
   H2O + Adenosine 3',5'-bisphosphate -> AMP + Phosphate  (cytosol)
   Genes: WP_092540782.1 or WP_092552363.1

10. Serine O-acetyltransferase, EC 2.3.1.30
   Acetyl-CoA + L-Serine <-> O-Acetyl-L-serine + Coenzyme A  (cytosol)
   Genes: WP_092556696.1

11. O-acetyl-L-serine sulfhydrylase, EC 2.5.1.47
   O-Acetyl-L-serine + Thiosulfate -> Acetate + S-Sulfo-L-cysteine  (cytosol)
   Genes: WP_092542556.1 or WP_092552041.1

12. S-sulfo-L-cysteine sulfite lyase
   2 Reduced glutathione + S-Sulfo-L-cysteine -> L-Cysteine + Oxidized glutathione + H+ + Sulfite  (cytosol)

Subsystem: Cysteine Metabolism